# Ribosome - Sporomusa ovata
KEGG pathway sova03010
Organism: Sporomusa ovata (Prokaryotes > Bacteria > other Bacillota > Sporomusa)
Projected from a reference pathway through KEGG orthologs, so not all of it need apply to this organism.
Only part of this genome's gene assignments is listed here.
Class: Genetic Information Processing > Translation

Genes:
rplA (SOV_03890): large subunit ribosomal protein L1 [K02863]
rplJ (SOV_03900): large subunit ribosomal protein L10 [K02864]
rplK (SOV_03880): large subunit ribosomal protein L11 [K02867]
rplM (SOV_04370): 50S ribosomal protein L13 [K02871]
rplN (SOV_04130): large subunit ribosomal protein L14 [K02874]
rplO (SOV_04220): large subunit ribosomal protein L15 [K02876]
rplP (SOV_04100): large subunit ribosomal protein L16 [K02878]
rplQ (SOV_04320): large subunit ribosomal protein L17 [K02879]
rplR (SOV_04190): large subunit ribosomal protein L18 [K02881]
rplT (SOV_20900): large subunit ribosomal protein L20 [K02887]
rplU (SOV_14950): large subunit ribosomal protein L21 [K02888]
rplV (SOV_04080): large subunit ribosomal protein L22 [K02890]
rplW (SOV_04050): large subunit ribosomal protein L23 [K02892]
rplX (SOV_04140): large subunit ribosomal protein L24 [K02895]
rpmA (SOV_14970): large subunit ribosomal protein L27 [K02899]
rpmB (SOV_26550): large subunit ribosomal protein L28 [K02902]
rpmC (SOV_04110): large subunit ribosomal protein L29 [K02904]
rplC (SOV_04030): large subunit ribosomal protein L3 [K02906]
rpmD (SOV_04210): large subunit ribosomal protein L30 [K02907]
rpmE (SOV_41690): large subunit ribosomal protein L31 [K02909]
rpmF (SOV_17620): large subunit ribosomal protein L32 [K02911]
rpmGA (SOV_03840): large subunit ribosomal protein L33 [K02913]
rpmH (SOV_53230): large subunit ribosomal protein L34 [K02914]
rpmI (SOV_20890): large subunit ribosomal protein L35 [K02916]
rplE (SOV_04150): large subunit ribosomal protein L5 [K02931]
rplL (SOV_03910): large subunit ribosomal protein L7/L12 [K02935]
rplI (SOV_52750): large subunit ribosomal protein L9 [K02939]
SOV_24650: hypothetical protein [K02945]
rpsK (SOV_04290): small subunit ribosomal protein S11 [K02948]
rpsL (SOV_03980): small subunit ribosomal protein S12 [K02950]
rpsM (SOV_04280): small subunit ribosomal protein S13 [K02952]
rpsN1 (SOV_04160): small subunit ribosomal protein S14 [K02954]
rpsO (SOV_18910): small subunit ribosomal protein S15 [K02956]
rpsP (SOV_17790): small subunit ribosomal protein S16 [K02959]
rpsQ (SOV_04120): small subunit ribosomal protein S17 [K02961]
rpsR (SOV_52790): small subunit ribosomal protein S18 [K02963]
rpsS (SOV_04070): small subunit ribosomal protein S19 [K02965]
rpsB (SOV_18680): small subunit ribosomal protein S2 [K02967]
rpsU (SOV_19880): small subunit ribosomal protein S21 [K02970]
rpsC (SOV_04090): small subunit ribosomal protein S3 [K02982]
rpsD (SOV_04300): small subunit ribosomal protein S4 [K02986]
rpsE (SOV_04200): small subunit ribosomal protein S5 [K02988]
rpsF (SOV_52810): small subunit ribosomal protein S6 [K02990]
rpsG (SOV_03990): small subunit ribosomal protein S7 [K02992]
rpsH (SOV_04170): small subunit ribosomal protein S8 [K02994]
rpsI (SOV_04380): small subunit ribosomal protein S9 [K02996]
rplGB (SOV_03970): large subunit ribosomal protein L7A [K07590]
